A KEGG organism pathway
Organism: Burkholderia pseudomultivorans (Prokaryotes > Bacteria > Betaproteobacteria > Burkholderia)
Projected from a reference pathway through KEGG orthologs, so not all of it need apply to this organism.

[Genes]
* WS57_01660: 16S ribosomal RNA [K01977]
* WS57_13065: 16S ribosomal RNA [K01977]
* WS57_14175: 16S ribosomal RNA [K01977]
* WS57_19100: 16S ribosomal RNA [K01977]
* WS57_20155: 16S ribosomal RNA [K01977]
* WS57_29885: 16S ribosomal RNA [K01977]
* WS57_01675: 23S ribosomal RNA [K01980]
* WS57_13050: 23S ribosomal RNA [K01980]
* WS57_14190: 23S ribosomal RNA [K01980]
* WS57_19115: 23S ribosomal RNA [K01980]
* WS57_20170: 23S ribosomal RNA [K01980]
* WS57_29870: 23S ribosomal RNA [K01980]
* WS57_01685: 5S ribosomal RNA [K01985]
* WS57_13045: 5S ribosomal RNA [K01985]
* WS57_14200: 5S ribosomal RNA [K01985]
* WS57_19125: 5S ribosomal RNA [K01985]
* WS57_20180: 5S ribosomal RNA [K01985]
* WS57_29860: 5S ribosomal RNA [K01985]
* rpsA (WS57_22785): 30S ribosomal protein S1 [K02945]
* WS57_28650: 30S ribosomal protein S2 [K02967]
* WS57_19270: 30S ribosomal protein S3 [K02982]
* WS57_19365: 30S ribosomal protein S4 [K02986]
* WS57_19325: 30S ribosomal protein S5 [K02988]
* WS57_27685: 30S ribosomal protein S6 [K02990]
* WS57_19220: 30S ribosomal protein S7 [K02992]
* WS57_19310: 30S ribosomal protein S8 [K02994]
* WS57_20825: 30S ribosomal protein S9 [K02996]
* rpsJ (WS57_19235): 30S ribosomal protein S10 [K02946]
* WS57_19360: 30S ribosomal protein S11 [K02948]
* WS57_19215: 30S ribosomal protein S12 [K02950]
* WS57_19355: 30S ribosomal protein S13 [K02952]
* WS57_19305: 30S ribosomal protein S14 [K02954]
* WS57_30080: 30S ribosomal protein S15 [K02956]
* rpsP (WS57_22895): 30S ribosomal protein S16 [K02959]
* WS57_19285: 30S ribosomal protein S17 [K02961]
* WS57_27675: 30S ribosomal protein S18 [K02963]
* WS57_19260: 30S ribosomal protein S19 [K02965]
* WS57_31540: 30S ribosomal protein S20 [K02968]
* WS57_09485: 30S ribosomal protein S21 [K02970]
* WS57_13755: 30S ribosomal protein S21 [K02970]
* WS57_22105: 30S ribosomal protein S21 [K02970]
* WS57_19185: 50S ribosomal protein L1 [K02863]
* WS57_19255: 50S ribosomal protein L2 [K02886]
* WS57_19240: 50S ribosomal protein L3 [K02906]
* WS57_19245: 50S ribosomal protein L4 [K02926]
* WS57_19300: 50S ribosomal protein L5 [K02931]
* WS57_19315: 50S ribosomal protein L6 [K02933]
* WS57_27670: 50S ribosomal protein L9 [K02939]
* WS57_19190: 50S ribosomal protein L10 [K02864]
* WS57_19180: 50S ribosomal protein L11 [K02867]
* rplL (WS57_19195): 50S ribosomal protein L7/L12 [K02935]
* WS57_20820: 50S ribosomal protein L13 [K02871]
* WS57_19290: 50S ribosomal protein L14 [K02874]
* WS57_19335: 50S ribosomal protein L15 [K02876]
* WS57_19275: 50S ribosomal protein L16 [K02878]
* WS57_19375: 50S ribosomal protein L17 [K02879]
* WS57_19320: 50S ribosomal protein L18 [K02881]
* WS57_22910: 50S ribosomal protein L19 [K02884]
* rplT (WS57_25865): 50S ribosomal protein L20 [K02887]
* WS57_20360: 50S ribosomal protein L21 [K02888]
* WS57_19265: 50S ribosomal protein L22 [K02890]
* rplW (WS57_19250): 50S ribosomal protein L23 [K02892]
* rplX (WS57_19295): 50S ribosomal protein L24 [K02895]
* WS57_32775: 50S ribosomal protein L25 [K02897]
* rpmA (WS57_20365): 50S ribosomal protein L27 [K02899]
* rpmB (WS57_31300): 50S ribosomal protein L28 [K02902]
* WS57_19280: 50S ribosomal protein L29 [K02904]
* WS57_19330: 50S ribosomal protein L30 [K02907]
* rpmE2 (WS57_27480): 50S ribosomal protein L31 type B [K02909]
* rpmF (WS57_23150): 50S ribosomal protein L32 [K02911]
* rpmG (WS57_31305): 50S ribosomal protein L33 [K02913]
* WS57_34675: 50S ribosomal protein L34 [K02914]
* WS57_25860: 50S ribosomal protein L35 [K02916]
* WS57_19350: 50S ribosomal protein L36 [K02919]

The pathway described above: Ribosome - Burkholderia pseudomultivorans
KEGG pathway bpsl03010
Class: Genetic Information Processing > Translation
